Organism: Physcomitrium patens
Source: MapMan bin assignment (PLAZA 5.0)

Genes assigned to this bin (1):
- Pp3c10_6710

MapMan bin: Chromatin organisation > nucleosome remodeling > ALC1 chromatin remodeling complex > ATPase component ALC1
Identifier: 12.4.5.1
Parent bin: Chromatin organisation > nucleosome remodeling > ALC1 chromatin remodeling complex
